Butanoate metabolism - Rhizobium laguerreae
KEGG pathway rlw00650
Organism: Rhizobium laguerreae (Prokaryotes > Bacteria > Alphaproteobacteria > Rhizobium)
Projected from a reference pathway through KEGG orthologs, so not all of it need apply to this organism.
Class: Metabolism > Carbohydrate metabolism

GABA (gamma-Aminobutyrate) shunt (module M00027, partly present):
(1) L-Glutamate => 4-Aminobutanoate. Reaction R00261. No gene is listed for this step.
(2) 4-Aminobutanoate <=> Succinate semialdehyde. 4-Aminobutanoate + 2-Oxoglutarate <=> Succinate semialdehyde + L-Glutamate (R01648, EC 2.6.1.19). Catalysed by 4-aminobutyrate aminotransferase: RlegWSM1455_21955.
(3) Succinate semialdehyde => Succinate. Succinate semialdehyde + NAD+ + H2O <=> Succinate + NADH + H+ (R00713, EC 1.2.1.16). Catalysed by succinate-semialdehyde dehydrogenase / glutarate-semialdehyde dehydrogenase: RlegWSM1455_21950, RlegWSM1455_28295, RlegWSM1455_28425, RlegWSM1455_33055. Alternatively: Succinate semialdehyde + NADP+ + H2O <=> Succinate + NADPH + H+ (R00714, EC 1.2.1.16, 1.2.1.79). Catalysed by succinate-semialdehyde dehydrogenase / glutarate-semialdehyde dehydrogenase: RlegWSM1455_21950, RlegWSM1455_28295, RlegWSM1455_28425, RlegWSM1455_33055.

Further reactions:
- Acetyl-CoA <=> Acetoacetyl-CoA. 2 Acetyl-CoA <=> CoA + Acetoacetyl-CoA (R00238, EC 2.3.1.9). Catalysed by acetyl-CoA C-acetyltransferase: RlegWSM1455_20830, RlegWSM1455_25645, RlegWSM1455_33295, RlegWSM1455_01125.
- Acetoacetate <=> (R)-3-Hydroxybutanoate. (R)-3-Hydroxybutanoate + NAD+ <=> Acetoacetate + NADH + H+ (R01361, EC 1.1.1.30). Catalysed by 3-hydroxybutyrate dehydrogenase: RlegWSM1455_15705.
- Acetoacetate => Acetoacetyl-CoA. ATP + Acetoacetate + CoA <=> AMP + Diphosphate + Acetoacetyl-CoA (R01357, EC 6.2.1.16). Catalysed by acetoacetyl-CoA synthetase: RlegWSM1455_01965.
- Succinate <=> Fumarate. Quinone + Succinate <=> Hydroquinone + Fumarate (R02164, EC 1.3.5.1). Catalysed by succinate dehydrogenase flavoprotein subunit: sdhA (RlegWSM1455_20070); succinate dehydrogenase iron-sulfur subunit: RlegWSM1455_20065; succinate dehydrogenase cytochrome b subunit: sdhC (RlegWSM1455_20080); succinate dehydrogenase membrane anchor subunit: sdhD (RlegWSM1455_20075).
- (R)-Malate <=> Pyruvate. (R)-Malate + NAD+ <=> Pyruvate + CO2 + NADH + H+ (R00215, EC 1.1.1.83). Catalysed by tartrate dehydrogenase/decarboxylase / D-malate dehydrogenase: RlegWSM1455_28430.
- Pyruvate => (S)-2-Acetolactate. (S)-2-Acetolactate + CO2 <=> 2 Pyruvate (R00226, EC 2.2.1.6). Catalysed by acetolactate synthase I/II/III large subunit: RlegWSM1455_14045, RlegWSM1455_14530, RlegWSM1455_24880, RlegWSM1455_27805, RlegWSM1455_28745, ilvB (RlegWSM1455_09940), RlegWSM1455_23320; acetolactate synthase I/III small subunit: ilvN (RlegWSM1455_14040).
- (R)-Acetoin <=> (R,R)-Butane-2,3-diol. (R,R)-Butane-2,3-diol + NAD+ <=> (R)-Acetoin + NADH + H+ (R02946, EC 1.1.1.4). Catalysed by meso-butanediol dehydrogenase / (S,S)-butanediol dehydrogenase / diacetyl reductase: RlegWSM1455_11365, RlegWSM1455_33365.
- Diacetyl => (R)-Acetoin. (R)-Acetoin + NAD+ <=> Diacetyl + NADH + H+ (R02855, EC 1.1.1.303). Catalysed by meso-butanediol dehydrogenase / (S,S)-butanediol dehydrogenase / diacetyl reductase: RlegWSM1455_11365, RlegWSM1455_33365.
- Diacetyl => (S)-Acetoin. Diacetyl + NADH + H+ <=> (S)-Acetoin + NAD+ (R09078, EC 1.1.1.304). Catalysed by meso-butanediol dehydrogenase / (S,S)-butanediol dehydrogenase / diacetyl reductase: RlegWSM1455_11365, RlegWSM1455_33365.
- (S)-Acetoin <=> (S,S)-Butane-2,3-diol. (S,S)-Butane-2,3-diol + NAD+ <=> (S)-Acetoin + NADH + H+ (R03707, EC 1.1.1.76). Catalysed by meso-butanediol dehydrogenase / (S,S)-butanediol dehydrogenase / diacetyl reductase: RlegWSM1455_11365, RlegWSM1455_33365.
- Butanoyl-CoA => Crotonoyl-CoA. Butanoyl-CoA + FAD <=> FADH2 + Crotonoyl-CoA (R01175, EC 1.3.8.1). Catalysed by butyryl-CoA dehydrogenase: RlegWSM1455_33300.
- Crotonoyl-CoA <=> (S)-3-Hydroxybutanoyl-CoA. (S)-3-Hydroxybutanoyl-CoA <=> Crotonoyl-CoA + H2O (R03026, EC 4.2.1.150, 4.2.1.17). Catalysed by enoyl-CoA hydratase: RlegWSM1455_23915; short-chain-enoyl-CoA hydratase: RlegWSM1455_07640; 3-hydroxyacyl-CoA dehydrogenase / enoyl-CoA hydratase / 3-hydroxybutyryl-CoA epimerase: RlegWSM1455_01135.
- (S)-3-Hydroxybutanoyl-CoA <=> Acetoacetyl-CoA. (S)-3-Hydroxybutanoyl-CoA + NAD+ <=> Acetoacetyl-CoA + NADH + H+ (R01975, EC 1.1.1.35). Catalysed by 3-hydroxyacyl-CoA dehydrogenase / enoyl-CoA hydratase / 3-hydroxybutyryl-CoA epimerase: RlegWSM1455_01135.
- (S)-3-Hydroxybutanoyl-CoA <=> Acetoacetyl-CoA. (S)-3-Hydroxybutanoyl-CoA + NADP+ <=> Acetoacetyl-CoA + NADPH + H+ (R01976, EC 1.1.1.157). Catalysed by 3-hydroxybutyryl-CoA dehydrogenase: RlegWSM1455_19470.
- (S)-3-Hydroxybutanoyl-CoA <=> (R)-3-Hydroxybutanoyl-CoA (R03276, EC 5.1.2.3). Catalysed by 3-hydroxyacyl-CoA dehydrogenase / enoyl-CoA hydratase / 3-hydroxybutyryl-CoA epimerase: RlegWSM1455_01135.
- (R)-3-Hydroxybutanoyl-CoA <=> Acetoacetyl-CoA. (R)-3-Hydroxybutanoyl-CoA + NADP+ <=> Acetoacetyl-CoA + NADPH + H+ (R01977, EC 1.1.1.36). Catalysed by acetoacetyl-CoA reductase: RlegWSM1455_20825.
- (R)-3-Hydroxybutanoyl-CoA <=> Poly-beta-hydroxybutyrate. n (R)-3-Hydroxybutanoyl-CoA <=> Poly-beta-hydroxybutyrate + n CoA (R04254, EC 2.3.1.304). Catalysed by poly[(R)-3-hydroxyalkanoate] polymerase subunit PhaC: phaC (RlegWSM1455_08640).
- Poly-beta-hydroxybutyrate <=> (R)-3-((R)-3-Hydroxybutanoyloxy)butanoate. Poly-beta-hydroxybutyrate + H2O <=> Poly[(R)-3-hydroxybutanoate]x + (R)-3-((R)-3-Hydroxybutanoyloxy)butanoate (R05118, EC 3.1.1.75). Catalysed by poly(3-hydroxybutyrate) depolymerase: phaZ (RlegWSM1455_21450).
- Maleic acid <=> Fumarate (R01087, EC 5.2.1.1). Catalysed by maleate isomerase: eutA (RlegWSM1455_24180).
- meso-2,3-Butanediol <=> (R)-Acetoin. meso-2,3-Butanediol + NAD+ <=> (R)-Acetoin + NADH + H+ (R10505, EC 1.1.1.-). Catalysed by meso-butanediol dehydrogenase / (S,S)-butanediol dehydrogenase / diacetyl reductase: RlegWSM1455_11365, RlegWSM1455_33365.

Compounds on the reference map, across all species:
Pyruvate; Acetyl-CoA; L-Glutamate; 2-Oxoglutarate; Succinate; Succinyl-CoA; Fumarate; Methanol; Butanoyl-CoA; Acetoacetate; Acetone; Succinate semialdehyde; Butanoic acid; Acetoacetyl-CoA; 4-Aminobutanoate; (S)-3-Hydroxy-3-methylglutaryl-CoA; (R)-Malate; Diacetyl; (R)-Acetoin; Crotonoyl-CoA; 4-Hydroxybutanoic acid; (R)-3-Hydroxybutanoate; (S)-3-Hydroxybutanoyl-CoA; Maleic acid; Butanal; (S)-Acetoin; Propan-2-ol; Vinylacetyl-CoA; Glutaconyl-1-CoA; Butanoylphosphate; 2-Hydroxyglutarate; (R,R)-Butane-2,3-diol; (S,S)-Butane-2,3-diol; 2-Hydroxyglutaryl-CoA; (R)-3-Hydroxybutanoyl-CoA; (R)-3-((R)-3-Hydroxybutanoyloxy)butanoate; (S)-2-Acetolactate; 1-Butanol; Poly-beta-hydroxybutyrate; 3-Butynoate; 3-Butyn-1-al; 3-Butyn-1-ol; 4-Hydroxybutyryl-CoA; Methyl acetate; meso-2,3-Butanediol; Propane; Butane

Related pathways:
- Glycolysis / Gluconeogenesis; Citrate cycle (TCA cycle); Alanine, aspartate and glutamate metabolism; Arginine and proline metabolism; Pyruvate metabolism; Vitamin B6 metabolism
